One subsystem of EMBL GEMs Paenibacillus assamensis DSM 18201, a genome-scale metabolic model of Paenibacillus assamensis DSM 18201: 11 reactions and 12 genes.
The model file names no subsystems; reactions are grouped by the subsystem or pathway that their identifiers have in BiGG, VMH, KEGG or MetaCyc, so a group may be only a fragment of its pathway.

reaction | equation | compartment | EC | gene rule | PMID
2-dehydro-3-deoxy-phosphogluconate aldolase | 2-Dehydro-3-deoxy-D-gluconate 6-phosphate -> Glyceraldehyde 3-phosphate + Pyruvate | cytosol | 4.1.2.55 | WP_028596019.1 or WP_051217166.1 | -
Transketolase | Alpha-D-Ribose 5-phosphate + D-Xylulose 5-phosphate <-> Glyceraldehyde 3-phosphate + Sedoheptulose 7-phosphate | cytosol | 2.2.1.1 | WP_028593165.1 | -
Transketolase | D-Erythrose 4-phosphate + D-Xylulose 5-phosphate <-> D-Fructose 6-phosphate + Glyceraldehyde 3-phosphate | cytosol | 2.2.1.1 | WP_028593165.1 | -
Phosphofructokinase (s7p) | ATP + Sedoheptulose 7-phosphate -> ADP + H+ + Sedoheptulose 1,7-bisphosphate | cytosol | 2.7.1.11 | WP_028596293.1 | -
Sedoheptulose 1,7-bisphosphate D-glyceraldehyde-3-phosphate-lyase | Sedoheptulose 1,7-bisphosphate <-> Dihydroxyacetone phosphate + D-Erythrose 4-phosphate | cytosol | 4.1.2.13 | - | -
Glucose 6-phosphate dehydrogenase | D-Glucose 6-phosphate + NADP+ <-> 6-phospho-D-glucono-1,5-lactone + H+ + NADPH | cytosol | 1.1.1.49 | WP_028593991.1 | -
6-phosphogluconolactonase | 6-phospho-D-glucono-1,5-lactone + H2O -> 6-Phospho-D-gluconate + H+ | cytosol | 3.1.1.31 | WP_028595947.1 | -
Phosphogluconate dehydrogenase | 6-Phospho-D-gluconate + NADP+ -> CO2 + NADPH + D-Ribulose 5-phosphate | cytosol | 1.1.1.44 | WP_028594495.1 or WP_028595772.1 | -
Ribulose 5-phosphate 3-epimerase | D-Ribulose 5-phosphate <-> D-Xylulose 5-phosphate | cytosol | 5.1.3.1 | WP_028595728.1 | -
Ribose-5-phosphate isomerase | Alpha-D-Ribose 5-phosphate <-> D-Ribulose 5-phosphate | cytosol | 5.3.1.6 | WP_028593852.1 or WP_028596218.1 | -
Glucose 6 phosphate isomerase | D-Glucose 6-phosphate <-> Beta D glucose 6 phosphate | cytosol | 5.3.1.9 | WP_028593162.1 | -

Subsystem: Pentose phosphate pathway